Organism: Halalkalibacter nanhaiisediminis. Proteins placed by automatic annotation (unreviewed entries).

Sub-pathway: CTP from cytidine
Step 1 of 3: uridine/cytidine kinase (EC 2.7.1.48). Genes: udk (IQ10_02202, A0A562QHS1)
  cytidine + ATP = CMP + ADP + H(+) [RHEA:24674]
  uridine + ATP = UMP + ADP + H(+) [RHEA:16825]

Pathway: CTP biosynthesis via salvage pathway (pyrimidine metabolism) in Halalkalibacter nanhaiisediminis.
